D-alanine biosynthesis in Bradyrhizobium daqingense

Class: Amino-acid biosynthesis. Proteins placed by automatic annotation (unreviewed entries).

Sub-pathway: D-alanine from L-alanine
Step 1 of 1: alanine racemase (EC 5.1.1.1). Genes: IQ17_02893 (A0A562LGC3)
  L-alanine = D-alanine [RHEA:20249]
